# Cell cycle organisation > DNA replication > preinitiation > origin recognition complex > component ORC6

Organism: Solanum tuberosum
Source: MapMan bin assignment (PLAZA 5.0)

Genes assigned to this bin (1):
- LOC102584483 (origin of replication complex subunit 6)

Identifier: 13.2.1.1.6
Parent bin: Cell cycle organisation > DNA replication > preinitiation > origin recognition complex
